Organism: Pirellulimonas nuda. Proteins placed by automatic annotation (unreviewed entries).

Sub-pathway: adenosylcobalamin from cob(II)yrinate a,c-diamide
Step 2 of 7: corrinoid adenosyltransferase (EC 2.5.1.17). Genes: yvqK (Pla175_03690, A0A518D6B9)
  2 cob(II)alamin + reduced [electron-transfer flavoprotein] + 2 ATP = 2 adenosylcob(III)alamin + 2 triphosphate + oxidized [electron-transfer flavoprotein] + 3 H(+) [RHEA:28671]
  2 cob(II)yrinate a,c diamide + reduced [electron-transfer flavoprotein] + 2 ATP = 2 adenosylcob(III)yrinate a,c-diamide + 2 triphosphate + oxidized [electron-transfer flavoprotein] + 3 H(+) [RHEA:11528]

Not placed at a step:
Other members. Genes: cobL (Pla175_39270, A0A518DGB9)

Pathway: adenosylcobalamin biosynthesis (cofactor biosynthesis) in Pirellulimonas nuda.
